A KEGG organism pathway
Organism: Ovis canadensis (bighorn sheep) (Eukaryotes > Animals > Mammals > Artiodactyla)
The steps and any description are KEGG's general ones. This genome's genes are matched to them by orthology.
Only part of this genome's gene assignments is listed here.

## Reaction sequence 1
(1) C22970 => C22971. C22970 + H2O <=> C22971 + Hexadecanoic acid (R13398, EC 3.-.-.-). Catalysed by GPI inositol-deacylase: PGAP1 (138434066).
(2) C22971 => C22963. C22971 + H2O <=> C22963 + Ethanolamine phosphate (R13399, EC 3.1.-.-). Catalysed by ethanolamine phosphate phosphodiesterase: MPPE1 (138428441).
(3) C22963 => C22964. C22963 + H2O <=> C22964 + Unsaturated fatty acid (R13394, EC 3.1.1.-). Catalysed by post-GPI attachment to proteins factor 3: PGAP3 (138415154).
(4) C22964 => C22965. C22964 + Stearoyl-CoA <=> C22965 + CoA (R13396, EC 2.3.1.-). Catalysed by post-GPI attachment to proteins factor 2: PGAP2 (138420579).

## Further reactions
- 1-Phosphatidyl-D-myo-inositol => (GlcNAc)1 (Ino-P)1. UDP-N-acetyl-D-glucosamine + 1-Phosphatidyl-D-myo-inositol <=> UDP + G00143 (R05916, EC 2.4.1.198). Catalysed by phosphatidylinositol N-acetylglucosaminyltransferase subunit A: PIGA (138930903); phosphatidylinositol N-acetylglucosaminyltransferase subunit H: PIGH (138443838); phosphatidylinositol N-acetylglucosaminyltransferase subunit C: PIGC (138416474); phosphatidylinositol N-acetylglucosaminyltransferase subunit Q: PIGQ (138428675); phosphatidylinositol N-acetylglucosaminyltransferase subunit P: PIGP (138427970); dolichol phosphate-mannose biosynthesis regulatory protein: DPM2 (138435438).
- (GlcNAc)1 (Ino-P)1 => (GlcN)1 (Ino-P)1. G00143 + H2O <=> G00144 + Acetate (R05917, EC 3.5.1.89). Catalysed by N-acetylglucosaminylphosphatidylinositol deacetylase: PIGL (138447484).
- (GlcN)1 (Ino(acyl)-P)1 => (GlcN)1 (Ino(acyl)-P)1 (Man)1. Dolichyl phosphate D-mannose + G00145 <=> Dolichyl phosphate + G00146 (R05919, EC 2.4.1.-). Catalysed by GPI mannosyltransferase 1 subunit X: PIGX (138442160).
- (GlcN)1 (Ino(acyl)-P)1 (Man)1 <=> (GlcN)1 (Ino(acyl)-P)1 (Man)2. G00146 + Dolichyl phosphate D-mannose <=> G13128 + Dolichyl phosphate (R12350, EC 2.4.1.-). Catalysed by GPI mannosyltransferase 2: PIGV (138433007).
- (GlcN)1 (Ino(acyl)-P)1 (Man)2 <=> (GlcN)1 (Ino(acyl)-P)1 (Man)2 (EtN)1 (P)1. G13128 + Phosphatidylethanolamine <=> G00148 + 1,2-Diacyl-sn-glycerol (R12351, EC 2.7.-.-). Catalysed by GPI ethanolamine phosphate transferase 1: PIGN (138428415).
- (GlcN)1 (Ino(acyl)-P)1 (Man)2 (EtN)1 (P)1 => (GlcN)1 (Ino(acyl)-P)1 (Man)3 (EtN)1 (P)1. Dolichyl phosphate D-mannose + G00148 <=> Dolichyl phosphate + G00149 (R05922, EC 2.4.1.-). Catalysed by GPI mannosyltransferase 3: PIGB (138443657).
- (GlcN)1 (Ino(acyl)-P)1 (Man)3 (EtN)2 (P)2 => (GlcN)1 (Ino(acyl)-P)1 (Man)3 (EtN)3 (P)3. Phosphatidylethanolamine + G13044 <=> 1,2-Diacyl-sn-glycerol + G13152 (R12702, EC 2.7.-.-). Catalysed by ethanolamine phosphate transferase 2 subunit G: PIGG (138442247).
- Dolichyl phosphate D-mannose + (GlcN)1 (Ino(acyl)-P)1 (Man)3 (EtN)1 (P)1 => (GlcN)1 (Ino(acyl)-P)1 (Man)4 (EtN)1 (P)1. Dolichyl phosphate D-mannose + G00149 <=> Dolichyl phosphate + G00140 (R07129, EC 2.4.1.-). Catalysed by GPI mannosyltransferase 4: PIGZ (138422162).
- (GlcN)1 (Ino(acyl)-P)1 (Man)4 (EtN)2 (P)2 + Phosphatidylethanolamine => (GlcN)1 (Ino(acyl)-P)1 (Man)4 (EtN)3 (P)3. Phosphatidylethanolamine + G00141 <=> 1,2-Diacyl-sn-glycerol + G00151 (R05924, EC 2.7.-.-). Catalysed by ethanolamine phosphate transferase 2 subunit G: PIGG.
- C22972 => Hexadecanoic acid + C22966. C22972 + H2O <=> C22966 + Hexadecanoic acid (R12687, EC 3.-.-.-). Catalysed by GPI inositol-deacylase: PGAP1.
- C22966 => C22967. C22966 + H2O <=> C22967 + Unsaturated fatty acid (R13395, EC 3.1.1.-). Catalysed by post-GPI attachment to proteins factor 3: PGAP3.
- (GlcN)1 (Man)3 (EtN)2 (P)2 (protein)1 (Ino-P)1 => (GalNAc)1 (GlcN)1 (Man)3 (EtN)2 (P)2 (protein)1 (Ino-P)1. UDP-N-acetyl-D-galactosamine + G13046 <=> UDP + G13350 (R13390). Catalysed by post-GPI attachment to proteins factor 4: PGAP4 (138433260).
- (GalNAc)1 (GlcN)1 (Man)3 (EtN)2 (P)2 (protein)1 (Ino-P)1 => (Gal)1 (GalNAc)1 (GlcN)1 (Man)3 (EtN)2 (P)2 (protein)1 (Ino-P)1. UDP-D-galactose + G13350 <=> UDP + G13351 (R13391, EC 2.4.1.62). Catalysed by ganglioside galactosyltransferase: B3GALT4 (138425485).

## Other genes on the map
- GPAA1 (138445623): GPI-anchor transamidase subunit GAA1 [K05289]
- PIGK (138442787): GPI-anchor transamidase subunit K [K05290]
- PIGS (138447291): GPI-anchor transamidase subunit S [K05291]
- PIGT (138417209): GPI-anchor transamidase subunit T [K05292]

This pathway is Glycosylphosphatidylinositol (GPI)-anchor biosynthesis - Ovis canadensis (bighorn sheep).
KEGG pathway ocan00563
Class: Metabolism > Glycan biosynthesis and metabolism

Cell surface proteins can be attached to the cell membrane via the glycolipid structure called glycosylphosphatidylinositol (GPI) anchor. Hundreds of GPI-anchored proteins have been identified in many eukaryotes ranging from protozoa and fungi to mammals. All protein-linked GPI anchors share a common core structure, characterized by the substructure Man (a1-4) GlcN (a1-6) myo-inositol-1P-lipid. Biosynthesis of GPI anchors proceeds in three stages: (i) preassembly of a GPI precursor in the ER membrane, (ii) attachment of the GPI to the C-terminus of a newly synthesized protein in the lumen of the ER, and (iii) lipid remodeling and/or carbohydrate side-chain modifications in the ER and the Golgi. Defects of GPI anchor biosynthesis gene result in a genetic disorder, paroxysmal nocturnal hemoglobinuria.

## Modules complete in this genome
- GPI-anchor remodeling (M00983)
